Benzoate degradation in unclassified Ruminococcus (metagenomic species pangenome msp_1833)
Subsystem of Gut microbiome atlas model msp_1833, a genome-scale metabolic model of unclassified Ruminococcus (metagenomic species pangenome msp_1833). It holds 3 reactions.
The model file names no subsystems; reactions are grouped by the subsystem or pathway that their identifiers have in BiGG, VMH, KEGG or MetaCyc, so a group may be only a fragment of its pathway.

reaction | equation | compartment | EC | gene rule | PMID
rxn00255: 4-Hydroxy-4-carboxymethyl-2-oxoglutarate pyruvate-lyase | 4-Carboxy-4-hydroxy-2-oxoadipate => Pyruvate + Oxaloacetate | cytosol | 4.1.3.17 | - | -
rxn00004: 4-Hydroxy-4-methyl-2-oxoglutarate pyruvate-lyase | 2 Pyruvate => Parapyruvate | cytosol | 4.1.3.17 | - | -
rxn02483: 4-Carboxymuconolactone carboxy-lyase | H+ + 4-Carboxymuconolactone <=> CO2 + 3-oxoadipate-enol-lactone | cytosol | 4.1.1.44 | - | -